Tetrahydrofolate biosynthesis in Daucus carota

Class: Cofactor biosynthesis. Proteins placed by automatic annotation (unreviewed entries).

Sub-pathway: 5,6,7,8-tetrahydrofolate from 7,8-dihydrofolate
Step 1 of 1: dihydrofolate reductase (EC 1.5.1.3); thymidylate synthase (EC 2.1.1.45). Genes: DHFR-TS (Q39687)
  (6S)-5,6,7,8-tetrahydrofolate + NADP(+) = 7,8-dihydrofolate + NADPH + H(+) [RHEA:15009]
  dUMP + (6R)-5,10-methylene-5,6,7,8-tetrahydrofolate = 7,8-dihydrofolate + dTMP [RHEA:12104]
